Organism: Cyanobacterium aponinum PCC 10605, genome GCF_000317675.1 (Cyanobacteriota); 7 of 8 orthologous groups of one pathway present.

- UbiE, Ubiquinone/menaquinone biosynthesis C-methylase UbiE/MenG (COG2226): CYAN10605_RS00750 (WP_041922584.1, 218 aa), CYAN10605_RS01760 (WP_015218223.1, 252 aa), CYAN10605_RS02765 (WP_015218415.1, 232 aa), CYAN10605_RS04345 (WP_241212819.1, 227 aa), CYAN10605_RS05440 (WP_015218935.1, 251 aa), CYAN10605_RS07005 (WP_015219240.1, 328 aa), CYAN10605_RS07270 (WP_015219290.1, 382 aa), CYAN10605_RS09035 (WP_015219638.1, 210 aa), CYAN10605_RS09175 (WP_015219666.1, 357 aa), CYAN10605_RS10640 (WP_015219942.1, 214 aa), CYAN10605_RS12250 (WP_015220266.1, 202 aa), CYAN10605_RS15040 (WP_015220798.1, 307 aa)
- CypX, Cytochrome P450 (COG2124; EC 1.14.14.46): CYAN10605_RS00605 (WP_015218011.1, 446 aa), CYAN10605_RS07355 (WP_015219307.1, 448 aa)
- BioF, 7-keto-8-aminopelargonate synthetase (COG0156; EC 2.3.1.47): CYAN10605_RS13520 (WP_015220514.1, 383 aa)
- BioA, Adenosylmethionine-8-amino-7-oxononanoate aminotransferase (COG0161; EC 2.6.1.62): CYAN10605_RS12340 (WP_015220283.1, 438 aa)
- BioD, Dethiobiotin synthetase (COG0132; EC 6.3.3.3): CYAN10605_RS00090 (WP_015217910.1, 221 aa)
- BioB, Biotin synthase (COG0502; EC 2.8.1.6): CYAN10605_RS13480 (WP_083887261.1, 349 aa)
- BirA2, Biotin-protein ligase (COG0340; EC 6.3.4.15): CYAN10605_RS04880 (WP_015218836.1, 274 aa)
Not found in this genome: BioW (COG1424)

Pathway or system: Biotin biosynthesis.
